Glutamine biosynthesis in Tistrella mobilis KA081020-065

Genome GCF_000264455.2 (Alphaproteobacteria); 6 of 6 orthologous groups present.

- GdhA, Glutamate dehydrogenase (COG0334; EC 1.4.1.2;EC 1.4.1.4): TMO_RS00960 (WP_014743705.1, 426 aa), TMO_RS12940 (WP_014746085.1, 355 aa)
  L-glutamate + NAD(+) + H2O = 2-oxoglutarate + NH4(+) + NADH + H(+); L-glutamate + NADP(+) + H2O = 2-oxoglutarate + NH4(+) + NADPH + H(+)
- GlnA, Glutamine synthetase (COG0174; EC 6.3.1.2): TMO_RS01495 (WP_041604780.1, 446 aa), TMO_RS10040 (WP_014745509.1, 469 aa)
  L-glutamate + NH4(+) + ATP = L-glutamine + ADP + phosphate + H(+)
- GltB1, Glutamate synthase domain 1 (COG0067; EC 1.4.1.13): TMO_RS00955 (WP_014743704.1, 1516 aa)
  2 L-glutamate + NADP(+) = L-glutamine + 2-oxoglutarate + NADPH + H(+)
- GltB2, Glutamate synthase domain 2 (COG0069; EC 1.4.1.13): TMO_RS00955 (WP_014743704.1, 1516 aa), TMO_RS15245 (WP_014746540.1, 550 aa)
  2 L-glutamate + NADP(+) = L-glutamine + 2-oxoglutarate + NADPH + H(+)
- GltB3, Glutamate synthase domain 3 (COG0070; EC 1.4.1.13): TMO_RS00955 (WP_014743704.1, 1516 aa)
  2 L-glutamate + NADP(+) = L-glutamine + 2-oxoglutarate + NADPH + H(+)
- GltD, NADPH-dependent glutamate synthase small chain (COG0493; EC 1.4.1.13): TMO_RS00950 (WP_014743703.1, 481 aa), TMO_RS23695 (WP_014753351.1, 703 aa), TMO_RS25675 (WP_014747977.1, 457 aa)
  2 L-glutamate + NADP(+) = L-glutamine + 2-oxoglutarate + NADPH + H(+)
